EMBL GEMs Trabulsiella odontotermitis TbO2 3: Arginine and proline metabolism
Organism: Trabulsiella odontotermitis TbO2 3
37 reactions and 40 genes.
The model file names no subsystems; reactions are grouped by the subsystem or pathway that their identifiers have in BiGG, VMH, KEGG or MetaCyc, so a group may be only a fragment of its pathway.

- N2-Acetyl-L-ornithine + H2O → Acetate + Ornithine in the cytosol. Acetylornithine deacetylase (EC 3.5.1.16), encoded by WP_054178066.1 or WP_054180339.1.
- Carbamoyl phosphate + Ornithine ⇌ L-Citrulline + H+ + Phosphate in the cytosol. Ornithine carbamoyltransferase (EC 2.1.3.3), encoded by WP_054178160.1 or WP_054178920.1.
- L-Aspartate + ATP + L-Citrulline → AMP + N(omega)-(L-Arginino)succinate + H+ + Diphosphate in the cytosol. Argininosuccinate synthase (EC 6.3.4.5), encoded by WP_054178064.1 or WP_054179002.1.
- N(omega)-(L-Arginino)succinate ⇌ L-Arginine + Fumarate in the cytosol. Argininosuccinate lyase (EC 4.3.2.1), encoded by WP_054178064.1 or WP_054179002.1.
- L-Arginine + H+ → Agmatine + CO2 in the cytosol. Arginine decarboxylase (EC 4.1.1.19), encoded by WP_072170964.1.
- Agmatine + H2O → Putrescine + Urea in the cytosol. Agmatinase (EC 3.5.3.11), encoded by WP_038158159.1.
- 2-Oxoglutarate + Putrescine → 4-Aminobutanal + L-Glutamate in the cytosol. Putrescine Transaminase (EC 2.6.1.82), encoded by WP_072170969.1.
- 4-Aminobutanal + H2O + Nicotinamide adenine dinucleotide → 4-Aminobutanoate + 2 H+ + Nicotinamide adenine dinucleotide - reduced in the cytosol. Aminobutyraldehyde dehydrogenase (EC 1.2.1.3), encoded by WP_054180087.1.
- 4-Aminobutanoate + 2-Oxoglutarate → L-Glutamate + Succinic semialdehyde in the cytosol. 4-aminobutyrate transaminase (EC 2.6.1.19), encoded by WP_054178133.1.
- Acetyl-CoA + L-Glutamate → N-Acetyl-L-glutamate + Coenzyme A + H+ in the cytosol. N-acetylglutamate synthase (EC 2.3.1.1), encoded by WP_054177596.1.
- N2-Acetyl-L-ornithine + 2-Oxoglutarate ⇌ N-Acetyl-L-glutamate 5-semialdehyde + L-Glutamate in the cytosol. Acetylornithine transaminase (EC 2.6.1.11), encoded by WP_054177843.1 or WP_054178534.1.
- N-Acetyl-L-glutamate 5-semialdehyde + H2O → Acetate + L-Glutamate 5-semialdehyde in the cytosol. N-acetylornithine deacetylase, encoded by WP_054178066.1 or WP_054180339.1.
- L-Glutamate 5-semialdehyde → 1-Pyrroline-5-carboxylate + H+ + H2O in the cytosol. L-glutamate 5-semialdehyde dehydratase (spontaneous), spontaneous (no gene).
- 1-Pyrroline-5-carboxylate + 2 H2O + Nicotinamide adenine dinucleotide → L-Glutamate + H+ + Nicotinamide adenine dinucleotide - reduced in the cytosol. 1-pyrroline-5-carboxylate dehydrogenase (EC 1.5.1.12), encoded by WP_054178736.1.
- ATP + L-Glutamate → ADP + L-Glutamate 5-phosphate in the cytosol. Glutamate 5-kinase (EC 2.7.2.11), encoded by WP_038155441.1.
- L-Glutamate 5-phosphate + H+ + Nicotinamide adenine dinucleotide phosphate - reduced → L-Glutamate 5-semialdehyde + Nicotinamide adenine dinucleotide phosphate + Phosphate in the cytosol. Glutamate-5-semialdehyde dehydrogenase (EC 1.2.1.41), encoded by WP_054180538.1.
- 1-Pyrroline-5-carboxylate + 2 H+ + Nicotinamide adenine dinucleotide phosphate - reduced → Nicotinamide adenine dinucleotide phosphate + L-Proline in the cytosol. Pyrroline-5-carboxylate reductase (EC 1.5.1.2), encoded by WP_054180509.1.
- Flavin adenine dinucleotide oxidized + L-Proline → 1-Pyrroline-5-carboxylate + Flavin adenine dinucleotide reduced + H+ in the cytosol. Proline dehydrogenase (EC 1.5.99.8), encoded by WP_054178736.1.
- H+ + Nicotinamide adenine dinucleotide - reduced + Succinic semialdehyde ⇌ Gamma-hydroxybutyrate + Nicotinamide adenine dinucleotide in the cytosol. Gamma-hydroxybutyrate dehydrogenase (NADH) (EC 1.1.1.61), encoded by WP_054177538.1.
- H2O + Nicotinamide adenine dinucleotide + Succinic semialdehyde → 2 H+ + Nicotinamide adenine dinucleotide - reduced + Succinate in the cytosol. Succinate-semialdehyde dehydrogenase (NAD) (EC 1.2.1.24), encoded by WP_054179046.1 or WP_054180133.1.
- H2O + Nicotinamide adenine dinucleotide phosphate + Succinic semialdehyde → 2 H+ + Nicotinamide adenine dinucleotide phosphate - reduced + Succinate in the cytosol. Succinate-semialdehyde dehydrogenase (NADP) (EC 1.2.1.79), encoded by WP_054178909.1 or WP_054179046.1 or WP_054180133.1.
- S-Adenosylmethioninamine + Putrescine → 5-Methylthioadenosine + H+ + Spermidine in the cytosol. Spermidine synthase (EC 2.5.1.16), encoded by WP_054178390.1.
- 5-Methylthioadenosine + H2O → 5-Methylthio-D-ribose + Adenine in the cytosol. Methylthioadenosine nucleosidase (EC 3.2.2.9), encoded by WP_054178417.1.
- ATP + Reduced glutathione + Spermidine → ADP + Glutathionylspermidine + H+ + Phosphate in the cytosol. Glutathionylspermidine synthetase (EC 6.3.1.8, 6.3.1.9), encoded by WP_054178841.1.
- Glutathionylspermidine + H2O → Reduced glutathione + Spermidine in the cytosol. Glutathionylspermidine amidase (EC 3.5.1.-, 3.5.1.78), encoded by WP_054178841.1.
- L-Arginine + Succinyl-CoA → Coenzyme A + H+ + N2-Succinyl-L-arginine in the cytosol. Arginine succinyltransferase (EC 2.3.1.109), encoded by WP_054178533.1.
- 2 H+ + 2 H2O + N2-Succinyl-L-arginine → CO2 + 2 Ammonium + N2-Succinyl-L-ornithine in the cytosol. Succinylarginine dihydrolase (EC 3.5.3.23), encoded by WP_054178531.1 or WP_054178534.1.
- 2-Oxoglutarate + N2-Succinyl-L-ornithine → L-Glutamate + N2-Succinyl-L-glutamate 5-semialdehyde in the cytosol. Succinylornithine transaminase (EC 2.6.1.81), encoded by WP_054177843.1 or WP_054178531.1 or WP_054178534.1.
- H2O + Nicotinamide adenine dinucleotide + N2-Succinyl-L-glutamate 5-semialdehyde → 2 H+ + Nicotinamide adenine dinucleotide - reduced + N2-Succinyl-L-glutamate in the cytosol. Succinylglutamic semialdehyde dehydrogenase (EC 1.2.1.71), encoded by WP_054178532.1.
- H2O + N2-Succinyl-L-glutamate → L-Glutamate + Succinate in the cytosol. Succinylglutamate desuccinylase (EC 3.5.1.96), encoded by WP_054178530.1.
- Ornithine → Ammonium + L-Proline in the cytosol. Ornithine cyclodeaminase (EC 4.3.1.12), encoded by WP_054178764.1 or WP_081005636.1.
- H+ + Ornithine → CO2 + Putrescine in the cytosol. Ornithine Decarboxylase (EC 4.1.1.17), encoded by WP_054178823.1 or WP_054179912.1.
- 2-Oxoglutarate + Ornithine → L-Glutamate + L-Glutamate 5-semialdehyde in the cytosol. Ornithine transaminase (EC 2.6.1.13), encoded by WP_072170969.1.
- S-Adenosyl-L-methionine + H+ → S-Adenosylmethioninamine + CO2 in the cytosol. Adenosylmethionine decarboxylase (EC 4.1.1.50), encoded by WP_054178389.1.
- H2O + L-Prolinylglycine → Glycine + L-Proline in the cytosol. Aminopeptidase (pro-gly), encoded by WP_054178164.1 or WP_054179122.1 or WP_054179414.1 or WP_054180543.1.
- L-Arginine + H+ → Agmatine + CO2 in the periplasm. Arginine decarboxylase (EC 4.1.1.19), encoded by WP_072170964.1.
- 2 ATP + L-Glutamine + H2O + Bicarbonate → 2 ADP + Carbamoyl phosphate + L-Glutamate + 2 H+ + Phosphate in the cytosol. Carbamoyl-phosphate synthase (glutamine-hydrolysing) (EC 6.3.5.5), encoded by WP_054178324.1 or WP_054178325.1 or (WP_054178324.1 and WP_054178325.1).

Genes: WP_054178133.1, WP_054180087.1, WP_054177596.1, WP_054178066.1, WP_054180339.1, WP_054177843.1, WP_054178534.1, WP_054178389.1, WP_038158159.1, WP_054178164.1, WP_054179122.1, WP_054179414.1, WP_054180543.1, WP_072170964.1, WP_054178064.1, WP_054179002.1, WP_054178533.1, WP_054178324.1, WP_054178325.1, WP_054180538.1, WP_054177538.1, WP_038155441.1, WP_054178841.1, WP_054178417.1, WP_054178160.1, WP_054178920.1, WP_054178764.1, WP_081005636.1, WP_054178823.1, WP_054179912.1, WP_072170969.1, WP_054178736.1, WP_054180509.1, WP_054178531.1, WP_054178530.1, WP_054178532.1, WP_054178390.1, WP_054179046.1, WP_054180133.1, WP_054178909.1